Pentose and glucuronate interconversions - Vitis vinifera (wine grape)
KEGG pathway vvi00040
Organism: Vitis vinifera (wine grape) (Eukaryotes > Plants > Eudicots > Grape family)
Derived from the reference map by orthology, which does not show that the pathway is active here.
Class: Metabolism > Carbohydrate metabolism

Pectin degradation (module M00081, complete in this genome):
(1) Pectin => Pectate. Pectin + n H2O <=> n Methanol + Pectate (R02362, EC 3.1.1.11). Catalysed by pectinesterase: 100233113, 100241799, 100242515, 100242572, 100242757, 100242915, 100244050, 100245002, 100245304, 100245658, 100246795, 100246890, 100247362, 100251413, 100252362, 100253692, 100255703, 100255758, 100258932, 100259777, 100262077, 100262623, 100263290, 100264859, 100265859, 100266527, 100852528, 100854283, 104880619, 104880639, 104881361, 104881362, 109123360, 132252715.
(2) Pectate => Digalacturonate. Pectate + H2O <=> Digalacturonate + Pectate (R02360, EC 3.2.1.15). Catalysed by polygalacturonase: 100233039, 100242164, 100243033, 100250150, 100250296, 100250754, 100251699, 100255023, 100255477, 100255950, 100257239, 100257567, 100259292, 100262351, 100262829, 100265326, 100854108, 100855221, 104878208, 104878209, 104880315.
(3) Digalacturonate => D-Galacturonate. Digalacturonate + H2O <=> 2 D-Galacturonate (R07413, EC 3.2.1.67). Catalysed by galacturan 1,4-alpha-galacturonidase: 100242658, 100243117, 100243159, 100243609, 100247162, 100247792, 100251285, 100252076, 100253785, 100254136, 100259750, 100264306, 100264944, 100265436, 100267512, 109123473.

UDP-GlcA biosynthesis, myo-inositol => GlcA => UDP-GlcA (module M00994, complete in this genome):
(1) myo-Inositol => D-Glucuronate. myo-Inositol + Oxygen <=> D-Glucuronate + H2O (R01184, EC 1.13.99.1). Catalysed by inositol oxygenase: 100233007, 100254212, 109123100.
(2) D-Glucuronate <=> D-Glucuronate 1-phosphate. ATP + D-Glucuronate <=> ADP + D-Glucuronate 1-phosphate (R01476, EC 2.7.1.43). Catalysed by glucuronokinase: 100264538.
(3) D-Glucuronate 1-phosphate <=> UDP-glucuronate. UTP + D-Glucuronate 1-phosphate <=> Diphosphate + UDP-glucuronate (R01381, EC 2.7.7.64). Catalysed by UDP-sugar pyrophosphorylase: 100259254.

Further reactions:
- UDP-glucose <=> UDP-glucuronate. UDP-glucose + H2O + 2 NAD+ <=> UDP-glucuronate + 2 NADH + 2 H+ (R00286, EC 1.1.1.22). Catalysed by UDPglucose 6-dehydrogenase: 100250128, 100261061, 100264653.
- D-Glucuronate <=> L-Gulonate. L-Gulonate + NADP+ <=> D-Glucuronate + NADPH + H+ (R01481, EC 1.1.1.2). Catalysed by alcohol dehydrogenase (NADP+): 100241498, 100244158, 100249316, 100249597, 100254427, 100259758.
- Xylitol <=> D-Xylulose. Xylitol + NAD+ <=> D-Xylulose + NADH + H+ (R01896, EC 1.1.1.14). Catalysed by L-iditol 2-dehydrogenase: 100265888.
- D-Xylulose <=> D-Xylulose 5-phosphate. ATP + D-Xylulose <=> ADP + D-Xylulose 5-phosphate (R01639, EC 2.7.1.17). Catalysed by xylulokinase: 100252425.
- D-Glucose 1-phosphate => UDP-glucose. UTP + D-Glucose 1-phosphate <=> Diphosphate + UDP-glucose (R00289, EC 2.7.7.64, 2.7.7.9). Catalysed by UTP--glucose-1-phosphate uridylyltransferase: 100253896; UDP-sugar pyrophosphorylase: 100259254.
- D-Xylose <=> D-Xylulose (R01432, EC 5.3.1.5). Catalysed by xylose isomerase: 100254769.
- Pectate => D-Galacturonate. Pectate + H2O <=> D-Galacturonate + Pectate (R01982, EC 3.2.1.15, 3.2.1.67). Catalysed by polygalacturonase: 100233039, 100242164, 100243033, 100250150, 100250296, 100250754, 100251699, 100255023, 100255477, 100255950, 100257239, 100257567, 100259292, 100262351, 100262829, 100265326, 100854108, 100855221, 104878208, 104878209, 104880315; galacturan 1,4-alpha-galacturonidase: 100242658, 100243117, 100243159, 100243609, 100247162, 100247792, 100251285, 100252076, 100253785, 100254136, 100259750, 100264306, 100264944, 100265436, 100267512, 109123473.
- Pectate => 4-(4-Deoxy-alpha-D-gluc-4-enuronosyl)-D-galacturonate. Pectate <=> 4-(4-Deoxy-alpha-D-gluc-4-enuronosyl)-D-galacturonate + Pectate (R02361, EC 4.2.2.2). Catalysed by pectate lyase: PL1 (100232902), PEL (100233090), 100242302, 100243265, 100245293, 100246124, 100246761, 100247757, 100249765, 100251082, 100251231, 100254377, 100255011, 100257069, 100262177, 100267345, 100267540.
- D-Ribulose 5-phosphate <=> D-Xylulose 5-phosphate (R01529, EC 5.1.3.1). Catalysed by ribulose-phosphate 3-epimerase: 100242409, 100267206.
- D-Ribulose <=> D-Ribulose 5-phosphate. ATP + D-Ribulose <=> ADP + D-Ribulose 5-phosphate (R01526, EC 2.7.1.47). Catalysed by D-ribulokinase: 100253052; D-ribulokinase: 100248617.

Modules complete in this genome:
- Pectin degradation (M00081)
- UDP-GlcA biosynthesis, myo-inositol => GlcA => UDP-GlcA (M00994)
